A KEGG organism pathway
Organism: Antarcticibacterium arcticum (Prokaryotes > Bacteria > Bacteroidota > Antarcticibacterium)
Derived from the reference map by orthology, which does not show that the pathway is active here.

## Reaction sequence 1 (genes listed for only part of it)
Step 1: CO2 + D-Ribulose 1,5-bisphosphate => 3-Phospho-D-glycerate. Reaction R00024. No gene is listed for this step.
Step 2: 3-Phospho-D-glycerate => 3-Phospho-D-glyceroyl phosphate. ATP + 3-Phospho-D-glycerate <=> ADP + 3-Phospho-D-glyceroyl phosphate (R01512, EC 2.7.2.3). Catalysed by phosphoglycerate kinase: FK178_12420.
Step 3: 3-Phospho-D-glyceroyl phosphate => D-Glyceraldehyde 3-phosphate. D-Glyceraldehyde 3-phosphate + Orthophosphate + NAD+ <=> 3-Phospho-D-glyceroyl phosphate + NADH + H+ (R01061, EC 1.2.1.12, 1.2.1.59). Catalysed by glyceraldehyde 3-phosphate dehydrogenase (phosphorylating): gap (FK178_00385), FK178_00895, gap (FK178_01325); glyceraldehyde-3-phosphate dehydrogenase (NAD(P)+) (phosphorylating): FK178_05205. Alternatively: D-Glyceraldehyde 3-phosphate + Orthophosphate + NADP+ <=> 3-Phospho-D-glyceroyl phosphate + NADPH + H+ (R01063, EC 1.2.1.59). Catalysed by glyceraldehyde-3-phosphate dehydrogenase (NAD(P)+) (phosphorylating): FK178_05205.
Step 4: D-Glyceraldehyde 3-phosphate <=> Glycerone phosphate (R01015, EC 5.3.1.1). Catalysed by triosephosphate isomerase (TIM): FK178_09065.
Step 5: D-Glyceraldehyde 3-phosphate + Glycerone phosphate => D-Fructose 1,6-bisphosphate. D-Fructose 1,6-bisphosphate <=> Glycerone phosphate + D-Glyceraldehyde 3-phosphate (R01068, EC 4.1.2.13). Catalysed by fructose-bisphosphate aldolase, class II: fbaA (FK178_00060); fructose-bisphosphate aldolase, class I: FK178_07680.
Step 6: D-Fructose 1,6-bisphosphate => D-Fructose 6-phosphate. D-Fructose 1,6-bisphosphate + H2O <=> D-Fructose 6-phosphate + Orthophosphate (R00762, EC 3.1.3.11). Catalysed by fructose-1,6-bisphosphatase I: FK178_13580.
Step 7: D-Fructose 6-phosphate + D-Glyceraldehyde 3-phosphate <=> D-Erythrose 4-phosphate + D-Xylulose 5-phosphate (R01067, EC 2.2.1.1). Catalysed by transketolase: FK178_00760, FK178_00765.
Step 8: D-Erythrose 4-phosphate + Glycerone phosphate => Sedoheptulose 1,7-bisphosphate. Sedoheptulose 1,7-bisphosphate <=> Glycerone phosphate + D-Erythrose 4-phosphate (R01829, EC 4.1.2.13). Catalysed by fructose-bisphosphate aldolase, class II: fbaA; fructose-bisphosphate aldolase, class I: FK178_07680.
Step 9: From the product of step 7: D-Erythrose 4-phosphate + D-Fructose 6-phosphate => Sedoheptulose 7-phosphate + D-Glyceraldehyde 3-phosphate. Sedoheptulose 7-phosphate + D-Glyceraldehyde 3-phosphate <=> D-Erythrose 4-phosphate + D-Fructose 6-phosphate (R08575, EC 2.2.1.2). Catalysed by transaldolase: fsa (FK178_07395).
Step 10: From the product of step 8: Sedoheptulose 1,7-bisphosphate => Sedoheptulose 7-phosphate. Reaction R01845. No gene is listed for this step.
Step 11: Sedoheptulose 7-phosphate + D-Glyceraldehyde 3-phosphate <=> D-Ribose 5-phosphate + D-Xylulose 5-phosphate (R01641, EC 2.2.1.1). Catalysed by transketolase: FK178_00760, FK178_00765.
Step 12: D-Ribose 5-phosphate <=> D-Ribulose 5-phosphate (R01056, EC 5.3.1.6). Catalysed by ribose 5-phosphate isomerase B: rpiB (FK178_12320).
Step 13: From the product of step 11: D-Xylulose 5-phosphate => D-Ribulose 5-phosphate. D-Ribulose 5-phosphate <=> D-Xylulose 5-phosphate (R01529, EC 5.1.3.1). Catalysed by ribulose-phosphate 3-epimerase: FK178_00020, rpe (FK178_05400).
Step 14: D-Ribulose 5-phosphate => D-Ribulose 1,5-bisphosphate. Reaction R01523. No gene is listed for this step.

## Further reactions
- Oxaloacetate => (S)-Malate. (S)-Malate + NAD+ <=> Oxaloacetate + NADH + H+ (R00342, EC 1.1.1.37). Catalysed by malate dehydrogenase: mdh (FK178_14850).
- Oxaloacetate => Phosphoenolpyruvate. ATP + Oxaloacetate <=> ADP + Phosphoenolpyruvate + CO2 (R00341, EC 4.1.1.49). Catalysed by phosphoenolpyruvate carboxykinase (ATP): pckA (FK178_13920).
- (S)-Malate <=> Pyruvate + CO2. (S)-Malate + NADP+ <=> Pyruvate + CO2 + NADPH + H+ (R00216, EC 1.1.1.40). Catalysed by malate dehydrogenase (oxaloacetate-decarboxylating)(NADP+): FK178_10345.

The pathway described above: Carbon fixation in photosynthetic organisms - Antarcticibacterium arcticum
KEGG pathway anp00710
Class: Metabolism > Energy metabolism
